Fatty acid biosynthesis in Clytia hemisphaerica

Class: Lipid metabolism. Proteins placed by automatic annotation (unreviewed entries).

Member: very-long-chain (3R)-3-hydroxyacyl-CoA dehydratase (EC 4.2.1.134). Genes: CLYHEMG020534 (A0A7M5XBA9)
  a very-long-chain (3R)-3-hydroxyacyl-CoA = a very-long-chain (2E)-enoyl-CoA + H2O [RHEA:45812]
